Propanoate metabolism - Marinimicrobium sp. C6131
KEGG pathway mke00640
Organism: Marinimicrobium sp. C6131 (Prokaryotes > Bacteria > other Gammaproteobacteria > Marinimicrobium)
Projected from a reference pathway through KEGG orthologs, so not all of it need apply to this organism.
Class: Metabolism > Carbohydrate metabolism

## Reactions
Propenoyl-CoA <=> 3-Hydroxypropionyl-CoA. 3-Hydroxypropionyl-CoA <=> Propenoyl-CoA + H2O (R03045, EC 4.2.1.17). Catalysed by 3-hydroxyacyl-CoA dehydrogenase / enoyl-CoA hydratase / 3-hydroxybutyryl-CoA epimerase: OOT55_05165; 3-hydroxyacyl-CoA dehydrogenase / enoyl-CoA hydratase / 3-hydroxybutyryl-CoA epimerase / enoyl-CoA isomerase: fadB (OOT55_05375).
(Z)-But-2-ene-1,2,3-tricarboxylate <=> (2S,3R)-3-Hydroxybutane-1,2,3-tricarboxylate. (2S,3R)-3-Hydroxybutane-1,2,3-tricarboxylate <=> (Z)-But-2-ene-1,2,3-tricarboxylate + H2O (R04425, EC 4.2.1.99). Catalysed by aconitate hydratase 2 / 2-methylisocitrate dehydratase: acnB (OOT55_05590); aconitate hydratase A / 2-methylisocitrate dehydratase: acnA (OOT55_02695).
Propanoyl-CoA <=> Propionyladenylate. Propionyladenylate + CoA <=> AMP + Propanoyl-CoA (R00926, EC 6.2.1.1). Catalysed by acetyl-CoA synthetase: acs (OOT55_16770).
Propionyladenylate <=> Propanoate. ATP + Propanoate <=> Diphosphate + Propionyladenylate (R01354, EC 6.2.1.1). Catalysed by acetyl-CoA synthetase: acs.
Propanoyl phosphate <=> Propanoyl-CoA. Propanoyl-CoA + Orthophosphate <=> Propanoyl phosphate + CoA (R00921, EC 2.3.1.8). Catalysed by phosphate acetyltransferase: pta (OOT55_12295).
Enzyme N6-(dihydrolipoyl)lysine => Enzyme N6-(lipoyl)lysine. Enzyme N6-(dihydrolipoyl)lysine + NAD+ <=> Enzyme N6-(lipoyl)lysine + NADH + H+ (R07618, EC 1.8.1.4). Catalysed by dihydrolipoyl dehydrogenase: lpdA (OOT55_06650), lpdA (OOT55_17710).
Propanoate <=> Propanoyl phosphate. ATP + Propanoate <=> ADP + Propanoyl phosphate (R01353, EC 2.7.2.1). Catalysed by acetate kinase: OOT55_12290.
beta-Alanine <=> 3-Oxopropanoate. beta-Alanine + 2-Oxoglutarate <=> 3-Oxopropanoate + L-Glutamate (R00908, EC 2.6.1.19). Catalysed by 4-aminobutyrate aminotransferase: OOT55_05675; 4-aminobutyrate aminotransferase / (S)-3-amino-2-methylpropionate transaminase / 5-aminovalerate transaminase: gabT (OOT55_17495).
Acetyl-CoA => Malonyl-CoA. ATP + Acetyl-CoA + HCO3- <=> ADP + Orthophosphate + Malonyl-CoA (R00742, EC 6.4.1.2). Catalysed by acetyl-CoA carboxylase, biotin carboxylase subunit: accC (OOT55_02055); acetyl-CoA carboxylase carboxyl transferase subunit alpha: OOT55_07240; acetyl-CoA carboxylase carboxyl transferase subunit beta: accD (OOT55_06125); acetyl-CoA carboxylase biotin carboxyl carrier protein: accB (OOT55_02060).
Succinate <=> Succinyl-CoA. ATP + Succinate + CoA <=> ADP + Orthophosphate + Succinyl-CoA (R00405, EC 6.2.1.5). Catalysed by succinyl-CoA synthetase alpha subunit: sucD (OOT55_06640); succinyl-CoA synthetase beta subunit: sucC (OOT55_06645).
Glycerone phosphate => Methylglyoxal. Glycerone phosphate <=> Methylglyoxal + Orthophosphate (R01016, EC 4.2.3.3). Catalysed by methylglyoxal synthase: OOT55_05615.

## Compounds on the reference map, across all species
Acetyl-CoA; Succinate; Thiamin diphosphate; Malonyl-CoA; Succinyl-CoA; beta-Alanine; Propanoyl-CoA; 2-Oxobutanoate; Glycerone phosphate; Propanoate; (S)-Lactate; 3-Oxopropanoate; (S)-Lactaldehyde; Propanal; Acrylic acid; Methylglyoxal; Propane-1,2-diol; (S)-Methylmalonyl-CoA; Propynoate; Lactoyl-CoA; Propenoyl-CoA; 3-Hydroxypropanoate; (R)-Methylmalonyl-CoA; Methylmalonate; 2-Methylcitrate; beta-Alanyl-CoA; Propanoyl phosphate; (Z)-But-2-ene-1,2,3-tricarboxylate; (2S,3R)-3-Hydroxybutane-1,2,3-tricarboxylate; Hydroxyacetone; 3-Hydroxypropionyl-CoA; Propane-1-ol; Propionyladenylate; 2-Hydroxybutanoic acid; 3-Oxopropionyl-CoA; (S)-Methylmalonate semialdehyde; Enzyme N6-(lipoyl)lysine; Enzyme N6-(dihydrolipoyl)lysine; 2-(alpha-Hydroxypropyl)thiamine diphosphate; Enzyme N6-(S-propyldihydrolipoyl)lysine; 2-Methyl-trans-aconitate

## Related pathways
Glycolysis / Gluconeogenesis; Citrate cycle (TCA cycle); Glycine, serine and threonine metabolism; Cysteine and methionine metabolism; Valine, leucine and isoleucine degradation; beta-Alanine metabolism; Pyruvate metabolism; C5-Branched dibasic acid metabolism; Pantothenate and CoA biosynthesis
